Organism: Serratia odorifera DSM 4582. Proteins placed by automatic annotation (unreviewed entries).

Member: molybdopterin synthase (EC 2.8.1.12). Genes: moaE (HMPREF0758_4786, D4E9D6)
  2 [molybdopterin-synthase sulfur-carrier protein]-C-terminal-Gly-aminoethanethioate + cyclic pyranopterin phosphate + H2O = molybdopterin + 2 [molybdopterin-synthase sulfur-carrier protein]-C-terminal Gly-Gly + 2 H(+) [RHEA:26333]
Member: molybdopterin adenylyltransferase (EC 2.7.7.75). Genes: mog (HMPREF0758_0584, D4DXD4)
  molybdopterin + ATP + H(+) = adenylyl-molybdopterin + diphosphate [RHEA:31331]
Member: molybdopterin molybdotransferase (EC 2.10.1.1). Genes: moeA (HMPREF0758_4605, D4E8V5)
  adenylyl-molybdopterin + molybdate = Mo-molybdopterin + AMP + H(+) [RHEA:35047]
Member: GTP 3',8-cyclase (EC 4.1.99.22). Genes: moaA (HMPREF0758_4790, D4E9E0)
  GTP + AH2 + S-adenosyl-L-methionine = (8S)-3',8-cyclo-7,8-dihydroguanosine 5'-triphosphate + 5'-deoxyadenosine + L-methionine + A + H(+) [RHEA:49576]
Member: cyclic pyranopterin monophosphate synthase (EC 4.6.1.17). Genes: moaC (HMPREF0758_4788, D4E9D8)
  (8S)-3',8-cyclo-7,8-dihydroguanosine 5'-triphosphate = cyclic pyranopterin phosphate + diphosphate [RHEA:49580]
Other members. Genes: moaD (HMPREF0758_4787, D4E9D7), moaB (HMPREF0758_4789, D4E9D9)

Pathway: molybdopterin biosynthesis (cofactor biosynthesis) in Serratia odorifera DSM 4582.
